Purine salvage in Ectobacillus JY-23

Genome GCF_023022965.1 (Bacilli); 4 of 5 orthologous groups present.

- DeoD, Purine-nucleoside phosphorylase (COG0813; EC 2.4.2.1): MUG87_RS05210 (WP_247086211.1, 234 aa), MUG87_RS16990 (WP_247083732.1, 235 aa)
- XapA, Purine nucleoside phosphorylase (COG0005; EC 2.4.2.1): MUG87_RS07080 (WP_247086801.1, 271 aa)
- Apt, Adenine/guanine phosphoribosyltransferases (COG0503; EC 2.4.2.7): MUG87_RS04675 (WP_247086009.1, 195 aa), MUG87_RS08510 (WP_247087045.1, 170 aa), MUG87_RS12825 (WP_247082681.1, 283 aa)
- HptA, Hypoxanthine-guanine phosphoribosyltransferase (COG0634; EC 2.4.2.8): MUG87_RS12925 (WP_247082714.1, 180 aa)
Not found in this genome: Hpt1 (COG2236)
